# Predicted complex CENPF-POLH
Organism: Homo sapiens
Complex Portal accession: CPX-22385

Components:
CENPF (Centromere protein F, UniProt P49454)
POLH (DNA polymerase eta, UniProt Q9Y253)

hu.MAP: huMAP3_01820.1
Evidence: machine learning method evidence used in automatic assertion (ECO:0008004)